spermine and spermidine degradation II in Scytosiphon promiscuus
Subsystem of 16bestgem Scytosiphon promiscuus MALE, a genome-scale metabolic model of Scytosiphon promiscuus. It holds 5 reactions and 1 gene.

- spermidine + dioxygen + H2O → propane-1,3-diamine + 4-aminobutanal + hydrogen peroxide in the cytosol. Spermidine:(acceptor) oxidoreductase, encoded by S_promiscuus_M_contig6_16277_1.
- 4-aminobutanal ⇌ 1-pyrroline + H2O in the cytosol. rxn05118, no gene assigned.
- dioxygen + H2O + spermine → N-(3-aminopropyl)-4-aminobutanal + propane-1,3-diamine + hydrogen peroxide in the cytosol. RXN-6421, encoded by S_promiscuus_M_contig6_16277_1.
- N-(3-aminopropyl)-4-aminobutanal → 1-(3-aminopropyl)-pyrrolinium + H2O in the cytosol. RXN-6424, no gene assigned.
- 1-(3-aminopropyl)-pyrrolinium → H+ + 1,5-diazabicyclononane in the cytosol. RXN-6425, no gene assigned.